Protein biosynthesis > ribosome biogenesis > large ribosomal subunit (LSU) > LSU proteome > component RPL35
Gossypium hirsutum, MapMan bin assignment (PLAZA 5.0)

Identifier: 17.1.2.1.35
Parent bin: Protein biosynthesis > ribosome biogenesis > large ribosomal subunit (LSU) > LSU proteome

Genes assigned to this bin (9):
Gohir.A03G037800, Gohir.A05G299600, Gohir.A08G000157, Gohir.A10G210300, Gohir.D03G130600, Gohir.D05G299200, Gohir.D08G010400, Gohir.D10G218600, Gohir.D13G097600
